5-phospho-alpha-D-ribose 1-diphosphate biosynthesis in Fervidobacterium nodosum Rt17-B1

Class: Metabolic intermediate biosynthesis. Proteins placed by automatic annotation (unreviewed entries).

Sub-pathway: 5-phospho-alpha-D-ribose 1-diphosphate from D-ribose 5-phosphate (route I)
Step 1 of 1: ribose-phosphate diphosphokinase (EC 2.7.6.1). Genes: prs (Fnod_0604, A7HKM6)
  D-ribose 5-phosphate + ATP = 5-phospho-alpha-D-ribose 1-diphosphate + AMP + H(+) [RHEA:15609]
